Tricarboxylic acid cycle in Piscibacillus halophilus

Class: Carbohydrate metabolism. Proteins placed by automatic annotation (unreviewed entries).

Sub-pathway: (S)-malate from fumarate
Step 1 of 1: fumarate hydratase (EC 4.2.1.2). Genes: fumC (SAMN05216362_10343, A0A1H9AVE4)
  (S)-malate = fumarate + H2O [RHEA:12460]

Sub-pathway: oxaloacetate from (S)-malate (quinone route)
Step 1 of 1: malate dehydrogenase (quinone) (EC 1.1.5.4). Genes: mqo (SAMN05216362_105125, A0A1H9CQR9)
  (S)-malate + a quinone = a quinol + oxaloacetate [RHEA:46012]

Sub-pathway: isocitrate from oxaloacetate
Step 1 of 2: citrate synthase (unknown stereospecificity) (EC 2.3.3.16); citrate (Si)-synthase (EC 2.3.3.1). Genes: SAMN05216362_10536 (A0A1H9CEF2), SAMN05216362_12421 (A0A1H9ICN1)
  oxaloacetate + acetyl-CoA + H2O = citrate + CoA + H(+) [RHEA:16845]
Step 2 of 2: aconitate hydratase (EC 4.2.1.3). Genes: SAMN05216362_101242 (A0A1H8ZBN5), SAMN05216362_1163 (A0A1H9GMQ1)
  citrate = D-threo-isocitrate [RHEA:10336]

Sub-pathway: succinate from succinyl-CoA (ligase route)
Step 1 of 1: succinate--CoA ligase (ADP-forming) (EC 6.2.1.5); succinate--CoA ligase (GDP-forming) (EC 6.2.1.4). Genes: sucC (SAMN05216362_101119, A0A1H8YWY4), sucD (SAMN05216362_101120, A0A1H8YX35)
  succinate + ATP + CoA = succinyl-CoA + ADP + phosphate [RHEA:17661]
  GTP + succinate + CoA = succinyl-CoA + GDP + phosphate [RHEA:22120]
